alpha-Linolenic acid metabolism - Marinobacter psychrophilus
KEGG pathway mpq00592
Organism: Marinobacter psychrophilus (Prokaryotes > Bacteria > other Gammaproteobacteria > Marinobacter)
Genes are placed on KEGG's reference pathway by orthology. The organism may not use every step.
Class: Metabolism > Lipid metabolism

Reactions
3-Oxo-OPC8-CoA => OPC6-CoA. OPC6-CoA + Acetyl-CoA <=> CoA + 3-Oxo-OPC8-CoA (R07891, EC 2.3.1.16). Catalysed by acetyl-CoA acyltransferase: fadA (ABA45_08130), ABA45_15030.
3-Oxo-OPC6-CoA => OPC4-CoA. OPC4-CoA + Acetyl-CoA <=> CoA + 3-Oxo-OPC6-CoA (R07895, EC 2.3.1.16). Catalysed by acetyl-CoA acyltransferase: fadA, ABA45_15030.
3-Oxo-OPC4-CoA => (+)-7-Isojasmonic acid CoA. (+)-7-Isojasmonic acid CoA + Acetyl-CoA <=> CoA + 3-Oxo-OPC4-CoA (R07899, EC 2.3.1.16). Catalysed by acetyl-CoA acyltransferase: fadA, ABA45_15030.
Phosphatidylcholine => (9Z,12Z,15Z)-Octadecatrienoic acid. Phosphatidylcholine + H2O <=> 1-Acyl-sn-glycero-3-phosphocholine + (9Z,12Z,15Z)-Octadecatrienoic acid (R07859, EC 3.1.1.4). Catalysed by phospholipase A1/A2: ABA45_02475.
Phosphatidylcholine => (9Z,12Z,15Z)-Octadecatrienoic acid. Phosphatidylcholine + H2O <=> 2-Acyl-sn-glycero-3-phosphocholine + (9Z,12Z,15Z)-Octadecatrienoic acid (R07860, EC 3.1.1.32). Catalysed by phospholipase A1/A2: ABA45_02475.
